A KEGG organism pathway
Organism: Anaerocolumna sedimenticola (Prokaryotes > Bacteria > Clostridia > Anaerocolumna)
Genes are placed on KEGG's reference pathway by orthology. The organism may not use every step.

Reactions
L-Tyrosine <=> 3-(4-Hydroxyphenyl)pyruvate. L-Tyrosine + 2-Oxoglutarate <=> 3-(4-Hydroxyphenyl)pyruvate + L-Glutamate (R00734, EC 2.6.1.1, 2.6.1.9). Catalysed by aspartate aminotransferase: Ana3638_17900; histidinol-phosphate aminotransferase: Ana3638_01855; aspartate aminotransferase: Ana3638_01860.
Tyramine => 4-Hydroxyphenylacetaldehyde. Tyramine + H2O + Oxygen <=> 4-Hydroxyphenylacetaldehyde + Ammonia + Hydrogen peroxide (R02382, EC 1.4.3.4). Catalysed by monoamine oxidase: Ana3638_14740.
Dopamine => 3,4-Dihydroxyphenylacetaldehyde. Dopamine + H2O + Oxygen <=> 3,4-Dihydroxyphenylacetaldehyde + Ammonia + Hydrogen peroxide (R04300, EC 1.4.3.4). Catalysed by monoamine oxidase: Ana3638_14740.
3-Methoxytyramine => 3-Methoxy-4-hydroxyphenylacetaldehyde. 3-Methoxytyramine + H2O + Oxygen <=> 3-Methoxy-4-hydroxyphenylacetaldehyde + Hydrogen peroxide + Ammonia (R04890, EC 1.4.3.4). Catalysed by monoamine oxidase: Ana3638_14740.
L-Noradrenaline => 3,4-Dihydroxymandelaldehyde. L-Noradrenaline + H2O + Oxygen <=> 3,4-Dihydroxymandelaldehyde + Ammonia + Hydrogen peroxide (R02532, EC 1.4.3.4). Catalysed by monoamine oxidase: Ana3638_14740.
L-Normetanephrine => 3-Methoxy-4-hydroxyphenylglycolaldehyde. L-Normetanephrine + H2O + Oxygen <=> 3-Methoxy-4-hydroxyphenylglycolaldehyde + Ammonia + Hydrogen peroxide (R04893, EC 1.4.3.4). Catalysed by monoamine oxidase: Ana3638_14740.
L-Adrenaline => 3,4-Dihydroxymandelaldehyde. L-Adrenaline + H2O + Oxygen <=> 3,4-Dihydroxymandelaldehyde + Methylamine + Hydrogen peroxide (R02919, EC 1.4.3.4). Catalysed by monoamine oxidase: Ana3638_14740.
L-Metanephrine => 3-Methoxy-4-hydroxyphenylglycolaldehyde. L-Metanephrine + H2O + Oxygen <=> 3-Methoxy-4-hydroxyphenylglycolaldehyde + Hydrogen peroxide + Methylamine (R04894, EC 1.4.3.4). Catalysed by monoamine oxidase: Ana3638_14740.
3,4-Dihydroxyphenylethyleneglycol <=> 3,4-Dihydroxymandelaldehyde. 3,4-Dihydroxyphenylethyleneglycol + NAD+ <=> 3,4-Dihydroxymandelaldehyde + NADH + H+ (R04880, EC 1.1.1.1). Catalysed by S-(hydroxymethyl)glutathione dehydrogenase / alcohol dehydrogenase: Ana3638_12955; acetaldehyde dehydrogenase / alcohol dehydrogenase: adhE (Ana3638_04825), adhE (Ana3638_05515).

This pathway is Tyrosine metabolism - Anaerocolumna sedimenticola.
KEGG pathway anr00350
Class: Metabolism > Amino acid metabolism
